Inositol phosphate metabolism - Flaviflexus salsibiostraticola
KEGG pathway fsl00562
Organism: Flaviflexus salsibiostraticola (Prokaryotes > Bacteria > Actinomycetota > Flaviflexus)
Projected from a reference pathway through KEGG orthologs, so not all of it need apply to this organism.
Class: Metabolism > Carbohydrate metabolism

Reactions:
1D-myo-Inositol 3-phosphate => myo-Inositol. 1D-myo-Inositol 3-phosphate + H2O <=> myo-Inositol + Orthophosphate (R01187, EC 3.1.3.25). Catalysed by myo-inositol-1(or 4)-monophosphatase: EJO69_03805, EJO69_11580.
Inositol 1-phosphate => myo-Inositol. Inositol 1-phosphate + H2O <=> myo-Inositol + Orthophosphate (R01185, EC 3.1.3.25). Catalysed by myo-inositol-1(or 4)-monophosphatase: EJO69_03805, EJO69_11580.
myo-Inositol <=> 2,4,6/3,5-Pentahydroxycyclohexanone. myo-Inositol + NAD+ <=> 2,4,6/3,5-Pentahydroxycyclohexanone + NADH + H+ (R01183, EC 1.1.1.18). Catalysed by myo-inositol 2-dehydrogenase / D-chiro-inositol 1-dehydrogenase: iolG (EJO69_03505).
2,4,6/3,5-Pentahydroxycyclohexanone <=> 3D-3,5/4-Trihydroxycyclohexane-1,2-dione. 2,4,6/3,5-Pentahydroxycyclohexanone <=> 3D-3,5/4-Trihydroxycyclohexane-1,2-dione + H2O (R02782, EC 4.2.1.44). Catalysed by inosose dehydratase: EJO69_03510.
3D-3,5/4-Trihydroxycyclohexane-1,2-dione => 5-Deoxy-D-glucuronate. 3D-3,5/4-Trihydroxycyclohexane-1,2-dione + H2O <=> 5-Deoxy-D-glucuronate (R08603, EC 3.7.1.22). Catalysed by 3D-(3,5/4)-trihydroxycyclohexane-1,2-dione acylhydrolase (decyclizing): iolD (EJO69_03480).
5-Deoxy-D-glucuronate <=> 2-Deoxy-5-keto-D-gluconic acid (R08503, EC 5.3.1.30). Catalysed by 5-deoxy-glucuronate isomerase: iolB (EJO69_03485).
2-Deoxy-5-keto-D-gluconic acid => 2-Deoxy-5-keto-D-gluconic acid 6-phosphate. 2-Deoxy-5-keto-D-gluconic acid + ATP <=> 2-Deoxy-5-keto-D-gluconic acid 6-phosphate + ADP (R05661, EC 2.7.1.92). Catalysed by 5-dehydro-2-deoxygluconokinase: iolC (EJO69_03490).
3-Oxopropanoate => Acetyl-CoA. 3-Oxopropanoate + CoA + NAD+ <=> Acetyl-CoA + CO2 + NADH + H+ (R00705, EC 1.2.1.18, 1.2.1.27). Catalysed by malonate-semialdehyde dehydrogenase (acetylating) / methylmalonate-semialdehyde dehydrogenase: EJO69_03475.
3-Oxopropanoate => Acetyl-CoA. 3-Oxopropanoate + CoA + NADP+ <=> Acetyl-CoA + CO2 + NADPH + H+ (R00706, EC 1.2.1.18). Catalysed by malonate-semialdehyde dehydrogenase (acetylating) / methylmalonate-semialdehyde dehydrogenase: EJO69_03475.
Glycerone phosphate => D-Glyceraldehyde 3-phosphate. D-Glyceraldehyde 3-phosphate <=> Glycerone phosphate (R01015, EC 5.3.1.1). Catalysed by triosephosphate isomerase (TIM): EJO69_03070, EJO69_06480.
1D-myo-Inositol 3-phosphate => 1-Phosphatidyl-1D-myo-inositol 3-phosphate. 1D-myo-Inositol 3-phosphate + CDP-diacylglycerol <=> 1-Phosphatidyl-1D-myo-inositol 3-phosphate + CMP (R13328, EC 2.7.8.-). Catalysed by phosphatidylinositol phosphate synthase: EJO69_01915.
myo-Inositol 4-phosphate => myo-Inositol. myo-Inositol 4-phosphate + H2O <=> myo-Inositol + Orthophosphate (R01186, EC 3.1.3.25). Catalysed by myo-inositol-1(or 4)-monophosphatase: EJO69_03805, EJO69_11580.
1D-chiro-Inositol <=> 1-Keto-D-chiro-inositol. 1D-chiro-Inositol + NAD+ <=> 1-Keto-D-chiro-inositol + NADH + H+ (R09951, EC 1.1.1.369). Catalysed by myo-inositol 2-dehydrogenase / D-chiro-inositol 1-dehydrogenase: iolG.

Compounds on the reference map, across all species:
Acetyl-CoA; D-Glucose 6-phosphate; Glycerone phosphate; D-Glyceraldehyde 3-phosphate; myo-Inositol; D-Glucuronate; 3-Oxopropanoate; D-Tagaturonate; 1,2-Diacyl-sn-glycerol; 2,4,6/3,5-Pentahydroxycyclohexanone; Inositol 1-phosphate; 1-Phosphatidyl-D-myo-inositol; Phytic acid; 1D-myo-Inositol 1,4-bisphosphate; 1D-myo-Inositol 1,3,4-trisphosphate; D-myo-Inositol 1,4,5-trisphosphate; 1D-myo-Inositol 1,3,4,5-tetrakisphosphate; 1-Phosphatidyl-1D-myo-inositol 4-phosphate; 1D-myo-Inositol 1,3,4,5,6-pentakisphosphate; myo-Inositol 4-phosphate; D-Bornesitol; L-Bornesitol; 1D-myo-Inositol 3-phosphate; D-myo-Inositol 1,3-bisphosphate; D-myo-Inositol 3,4-bisphosphate; 3D-3,5/4-Trihydroxycyclohexane-1,2-dione; 1D-myo-Inositol 1,3,4,6-tetrakisphosphate; 1D-myo-Inositol 3,4,5,6-tetrakisphosphate; 1-Phosphatidyl-1D-myo-inositol 3-phosphate; D-myo-Inositol 1,2,4,5,6-pentakisphosphate; Inositol 1,2,3,5,6-pentakisphosphate; 1-Phosphatidyl-D-myo-inositol 4,5-bisphosphate; Phosphatidylinositol-3,4,5-trisphosphate; scyllo-Inositol; 2-Deoxy-5-keto-D-gluconic acid; 2-Deoxy-5-keto-D-gluconic acid 6-phosphate; 1-Diphosinositol pentakisphosphate; 5-PP-InsP5; 1-Phosphatidyl-1D-myo-inositol 3,4-bisphosphate; 1D-myo-Inositol 1,4,5,6-tetrakisphosphate; 1-Phosphatidyl-1D-myo-inositol 3,5-bisphosphate; 1-Phosphatidyl-1D-myo-inositol 5-phosphate; 5-Deoxy-D-glucuronate; CDP-1L-myo-inositol; Bis(1L-myo-inositol)-3,1'-phosphate 1-phosphate; 1D-chiro-Inositol; 1-Keto-D-chiro-inositol; 1D-myo-Inositol 1,5-bis(diphosphate) 2,3,4,6-tetrakisphosphate; 3-Dehydro-scyllo-inosose; 5-Dehydro-L-gluconate

Related pathways:
Glycolysis / Gluconeogenesis; Citrate cycle (TCA cycle); Pentose and glucuronate interconversions; Glycerophospholipid metabolism
